Tetrahydrofolate biosynthesis in Duffyella gerundensis

Class: Cofactor biosynthesis. Proteins placed by automatic annotation (unreviewed entries).

Sub-pathway: 2-amino-4-hydroxy-6-hydroxymethyl-7,8-dihydropteridine diphosphate from 7,8-dihydroneopterin triphosphate
Step 3 of 4: dihydroneopterin aldolase (EC 4.1.2.25); 7,8-dihydroneopterin epimerase (EC 5.1.99.8). Genes: folB (EM595_0525, A0A0U5KXC7)
  7,8-dihydroneopterin = 6-hydroxymethyl-7,8-dihydropterin + glycolaldehyde [RHEA:10540]
  7,8-dihydroneopterin = 7,8-dihydromonapterin [RHEA:45328]

Sub-pathway: 7,8-dihydrofolate from 2-amino-4-hydroxy-6-hydroxymethyl-7,8-dihydropteridine diphosphate and 4-aminobenzoate
Step 1 of 2: dihydropteroate synthase (EC 2.5.1.15). Genes: folP (EM595_0499, A0A0U5L0N6)
  (7,8-dihydropterin-6-yl)methyl diphosphate + 4-aminobenzoate = 7,8-dihydropteroate + diphosphate [RHEA:19949]
Step 2 of 2: tetrahydrofolate synthase (EC 6.3.2.17); dihydrofolate synthase (EC 6.3.2.12). Genes: folC (EM595_2530, A0A0U5L1Y6)
  (6S)-5,6,7,8-tetrahydrofolyl-(gamma-L-Glu)(n) + L-glutamate + ATP = (6S)-5,6,7,8-tetrahydrofolyl-(gamma-L-Glu)(n+1) + ADP + phosphate + H(+) [RHEA:10580]
  7,8-dihydropteroate + L-glutamate + ATP = 7,8-dihydrofolate + ADP + phosphate + H(+) [RHEA:23584]
  10-formyltetrahydrofolyl-(gamma-L-Glu)(n) + L-glutamate + ATP = 10-formyltetrahydrofolyl-(gamma-L-Glu)(n+1) + ADP + phosphate + H(+) [RHEA:51904]
  (6R)-5,10-methylenetetrahydrofolyl-(gamma-L-Glu)(n) + L-glutamate + ATP = (6R)-5,10-methylenetetrahydrofolyl-(gamma-L-Glu)(n+1) + ADP + phosphate + H(+) [RHEA:51912]

Sub-pathway: 5,6,7,8-tetrahydrofolate from 7,8-dihydrofolate
Step 1 of 1: dihydrofolate reductase (EC 1.5.1.3). Genes: folA (EM595_0689, A0A0U5E734)
  (6S)-5,6,7,8-tetrahydrofolate + NADP(+) = 7,8-dihydrofolate + NADPH + H(+) [RHEA:15009]
